Solyc01g104760.2 targets
Solanum lycopersicum, PlantRegMap

Method: promoter motif matches that lie in conserved elements or pass the FunTFBS conservation filter

Targets with a functional binding site (FunTFBS) (16):
Solyc00g012310.1, Solyc01g067870.2, Solyc02g084380.2, Solyc02g089940.2, Solyc03g005990.2, Solyc03g093350.2, Solyc05g013780.2, Solyc06g034360.1, Solyc08g065420.2, Solyc08g076050.2, Solyc08g076310.2, Solyc09g010510.2, Solyc10g046780.1, Solyc12g009510.1, Solyc12g014150.1, Solyc12g088720.1

Targets with a motif in a conserved element (124):
Solyc07g008250.2, Solyc11g044680.1, Solyc05g024230.1, Solyc01g098960.1, Solyc09g008500.1, Solyc02g087030.1, Solyc06g073350.2, Solyc08g082650.2, Solyc11g017200.1, Solyc09g015340.1, Solyc04g076220.2, Solyc05g008450.2, Solyc00g023600.1, Solyc09g014220.2, Solyc06g007610.2, Solyc10g024320.1, Solyc01g094460.2, Solyc01g068360.2, Solyc09g074670.2, Solyc06g007830.1, Solyc01g005180.1, Solyc08g083270.1, Solyc04g017920.1, Solyc02g071910.1, Solyc02g061780.2,
Solyc07g043000.2, Solyc05g011940.2, Solyc02g064560.1, Solyc03g007270.2, Solyc12g049220.1, Solyc06g016800.1, Solyc11g016940.1, Solyc04g076680.2, Solyc04g071860.2, Solyc03g117990.1, Solyc01g098540.2, PsbQ, Solyc09g009720.1, Solyc12g008910.1, Solyc04g010070.2, Solyc01g007250.2, Solyc02g090120.1, Solyc04g024640.1, Solyc07g042490.1, EBF1, Solyc11g008550.1, Solyc04g008390.1, Solyc03g097020.2, Solyc08g075230.1, Solyc09g091910.1,
Solyc11g044350.1, Solyc09g075120.2, Solyc04g072820.1, Solyc01g104770.2, Solyc12g008340.1, Solyc09g005640.2, Solyc05g054590.2, Solyc02g067900.2, Solyc05g005230.2, Solyc11g011490.1, Solyc10g079740.1, mdh, Solyc01g103540.2, Solyc10g006050.2, Solyc11g009050.1, Solyc06g072400.1, Solyc00g009070.1, Solyc12g006630.1, Solyc05g012400.2, Solyc01g017190.1, Solyc02g069640.2, Solyc03g032130.2, Solyc10g084220.1, Solyc05g026240.1, Solyc08g082670.2,
Solyc12g049130.1, Solyc10g006840.2, Solyc11g019930.1, Solyc04g080130.2, Solyc11g012470.1, Solyc04g078100.1, Solyc12g019630.1, Solyc03g121380.2, PMT5, Solyc06g008470.1, Solyc04g015950.1, Solyc08g078810.1, Solyc03g026090.2, Solyc03g082860.2, Solyc12g088260.1, Solyc11g010730.1, Solyc04g012180.2, Solyc02g093850.2, Solyc08g081340.2, Solyc03g026210.2, Solyc08g081380.2, Solyc12g014600.1, Solyc06g065560.1, Solyc12g056340.1, Solyc11g013220.1,
Solyc03g117730.2, Solyc06g071390.2, Solyc08g075500.2, Solyc05g007150.2, Solyc04g015270.2, Solyc12g088250.1, Solyc06g048710.1, Solyc09g092330.1, Solyc01g007580.2, Solyc04g007660.1, Solyc08g066590.2, Solyc03g058210.1, Solyc01g007290.1, Solyc08g074760.2, Solyc03g026230.1, Solyc03g034210.1, Solyc03g116860.2, Solyc09g009490.2, Solyc02g011860.1, Solyc06g069180.2, Solyc05g010620.1, Solyc02g069700.1, Solyc07g005910.2, Solyc07g007580.2
